# Cellular respiration > oxidative phosphorylation > cytochrome c oxidase complex > accessory assembly components > component COX19

Organism: Solanum lycopersicum
Source: MapMan bin assignment (PLAZA 5.0)

Genes assigned to this bin (2):
- LOC101246224 (uncharacterized LOC101246224)
- LOC101259927 (uncharacterized LOC101259927)

Identifier: 2.4.5.2.7
Parent bin: Cellular respiration > oxidative phosphorylation > cytochrome c oxidase complex > accessory assembly components
